Pathway: Nucleotide excision repair - Cutibacterium acnes TypeIA2 P.acn31
KEGG pathway pax03420
Organism: Cutibacterium acnes TypeIA2 P.acn31 (Prokaryotes > Bacteria > Actinomycetota > Cutibacterium)
The steps and any description are KEGG's general ones. This genome's genes are matched to them by orthology.
Class: Genetic Information Processing > Replication and repair

## Genes
* TIA2EST36_02685: transcription-repair coupling factor [K03723; EC 5.6.2.4]
* uvrA (TIA2EST36_04035): excinuclease ABC subunit A [K03701]
* TIA2EST36_04015: excinuclease ABC subunit B [K03702]
* uvrC (TIA2EST36_04055): excinuclease ABC subunit C [K03703]
* TIA2EST36_06515: DNA helicase II-like protein [K03657; EC 5.6.2.4]
* TIA2EST36_06540: UvrD/REP helicase [K03657; EC 5.6.2.4]
* TIA2EST36_08610: ATP-dependent DNA helicase PcrA [K03657; EC 5.6.2.4]
* TIA2EST36_03880: DNA polymerase I [K02335; EC 2.7.7.7]
* TIA2EST36_07955: DNA ligase (NAD(+)) [K01972; EC 6.5.1.2]
* TIA2EST36_02330: DEAD/DEAH box helicase [K10843; EC 5.6.2.4]
